Organism: Caldibacillus thermoamylovorans. Proteins placed by automatic annotation (unreviewed entries).

Sub-pathway: D-fructose 6-phosphate from N-acetylneuraminate
Step 3 of 5: N-acylglucosamine-6-phosphate 2-epimerase (EC 5.1.3.9). Genes: nanE (BT1A1_3075, A0A090IYT6)
  an N-acyl-D-glucosamine 6-phosphate = an N-acyl-D-mannosamine 6-phosphate [RHEA:23932]
Step 5 of 5: glucosamine-6-phosphate deaminase (EC 3.5.99.6). Genes: nagB (BT1A1_3072, A0A090KW01)
  alpha-D-glucosamine 6-phosphate + H2O = beta-D-fructose 6-phosphate + NH4(+) [RHEA:12172]

Pathway: N-acetylneuraminate degradation (amino-sugar metabolism) in Caldibacillus thermoamylovorans.
